Monobactam biosynthesis - Burkholderia oklahomensis EO147
KEGG pathway bok00261
Organism: Burkholderia oklahomensis EO147 (Prokaryotes > Bacteria > Betaproteobacteria > Burkholderia)
The steps and any description are KEGG's general ones. This genome's genes are matched to them by orthology.
Class: Metabolism > Biosynthesis of other secondary metabolites

Reactions
  L-4-Hydroxyphenylglycine + L-Arginine + L-Serine => Nocardicin G. 5 ATP + 3 L-4-Hydroxyphenylglycine + L-Arginine + L-Serine + H2O <=> 5 AMP + 5 Diphosphate + Nocardicin G + L-4-Hydroxyphenylglycyl-L-arginine (R10880). Catalysed by MbtH protein: DM82_1259, DM82_1684, DM82_5251, mbtH (DM82_4024).
  L-Aspartate => 4-Phospho-L-aspartate. ATP + L-Aspartate <=> ADP + 4-Phospho-L-aspartate (R00480, EC 2.7.2.4). Catalysed by aspartate kinase: DM82_1841.
  Sulfate => Adenylyl sulfate. ATP + Sulfate <=> Diphosphate + Adenylyl sulfate (R00529, EC 2.7.7.4). Catalysed by sulfate adenylyltransferase subunit 1: cysN (DM82_393); sulfate adenylyltransferase subunit 2: DM82_392, DM82_1804.
  Pyruvate + L-Aspartate 4-semialdehyde => (2S,4S)-4-Hydroxy-2,3,4,5-tetrahydrodipicolinate. L-Aspartate 4-semialdehyde + Pyruvate <=> (2S,4S)-4-Hydroxy-2,3,4,5-tetrahydrodipicolinate + H2O (R10147, EC 4.3.3.7). Catalysed by 4-hydroxy-tetrahydrodipicolinate synthase: dapA (DM82_3565), dapA (DM82_1862), DM82_340.
  (2S,4S)-4-Hydroxy-2,3,4,5-tetrahydrodipicolinate => 2,3,4,5-Tetrahydrodipicolinate. 2,3,4,5-Tetrahydrodipicolinate + NAD+ + H2O <=> (2S,4S)-4-Hydroxy-2,3,4,5-tetrahydrodipicolinate + NADH + H+ (R04198, EC 1.17.1.8). Catalysed by 4-hydroxy-tetrahydrodipicolinate reductase: dapB (DM82_2603).
  (2S,4S)-4-Hydroxy-2,3,4,5-tetrahydrodipicolinate => 2,3,4,5-Tetrahydrodipicolinate. 2,3,4,5-Tetrahydrodipicolinate + NADP+ + H2O <=> (2S,4S)-4-Hydroxy-2,3,4,5-tetrahydrodipicolinate + NADPH + H+ (R04199, EC 1.17.1.8). Catalysed by 4-hydroxy-tetrahydrodipicolinate reductase: dapB.

Other genes on the map
  asd (DM82_5952): aspartate-semialdehyde dehydrogenase [K00133; EC 1.2.1.11]
